AGORA2 Proteus vulgaris 08MAS1600: Fatty acid synthesis
Organism: Proteus vulgaris 08MAS1600
119 reactions and 12 genes.
Reactions are grouped by the subsystem they have in other AGORA2 strains.

- H+ + NADH + trans-Dec-2-enoyl-[acyl-carrier protein] => Decanoyl-ACP (n-C10:0ACP) + NAD+ in the cytoplasm. enoyl-[acyl-carrier-protein] reductase (NADH) (n-C10:0) (EC 1.3.1.9), encoded by Proteus_vulgaris_08MAS1600__.RAST.CDS.1010.
- Decanoyl-ACP (n-C10:0ACP) + H+ + Malonyl-[acyl-carrier protein] => 3-Oxododecanoyl-[acyl-carrier protein] + acyl carrier protein + CO2 in the cytoplasm. 3-oxoacyl-[acyl-carrier-protein] synthase (n-C12:0) (EC 2.3.1.41), encoded by (Proteus_vulgaris_08MAS1600__.RAST.CDS.1179 and Proteus_vulgaris_08MAS1600__.RAST.CDS.1183) or Proteus_vulgaris_08MAS1600__.RAST.CDS.410.
- 3-Oxododecanoyl-[acyl-carrier protein] + H+ + NADPH <=> (R)-3-Hydroxydodecanoyl-[acyl-carrier protein] + NADP+ in the cytoplasm. 3-oxoacyl-[acyl-carrier-protein] reductase (n-C12:0) (EC 1.1.1.100), encoded by Proteus_vulgaris_08MAS1600__.RAST.CDS.1181 or Proteus_vulgaris_08MAS1600__.RAST.CDS.447 or Proteus_vulgaris_08MAS1600__.RAST.CDS.3145.
- acyl carrier protein + CO2 + H2O + Myristoyl-ACP (n-C14:0ACP) + 2 NADP+ => Dodecanoyl-ACP (n-C12:0ACP) + 3 H+ + Malonyl-[acyl-carrier protein] + 2 NADPH in the cytoplasm. Fatty-acyl-ACP synthase (n-C14:0ACP), reversed, no gene assigned.
- Dodecanoyl-ACP (n-C12:0ACP) + H+ + Malonyl-[acyl-carrier protein] => 3-Oxotetradecanoyl-[acyl-carrier protein] + acyl carrier protein + CO2 in the cytoplasm. 3-oxoacyl-[acyl-carrier-protein] synthase (n-C14:0) (EC 2.3.1.41), encoded by (Proteus_vulgaris_08MAS1600__.RAST.CDS.1183 and Proteus_vulgaris_08MAS1600__.RAST.CDS.1179) or Proteus_vulgaris_08MAS1600__.RAST.CDS.410.
- 3-Oxotetradecanoyl-[acyl-carrier protein] + H+ + NADPH <=> (R)-3-Hydroxytetradecanoyl-[acyl-carrier protein] + NADP+ in the cytoplasm. 3-oxoacyl-[acyl-carrier-protein] reductase (n-C14:0) (EC 1.1.1.100), encoded by Proteus_vulgaris_08MAS1600__.RAST.CDS.3145 or Proteus_vulgaris_08MAS1600__.RAST.CDS.447 or Proteus_vulgaris_08MAS1600__.RAST.CDS.1181.
- H+ + Malonyl-[acyl-carrier protein] + Octanoyl-ACP (n-C8:0ACP) => 3-Oxodecanoyl-[acyl-carrier protein] + acyl carrier protein + CO2 in the cytoplasm. 3-oxoacyl-[acyl-carrier-protein] synthase (n-C10:0) (EC 2.3.1.41), encoded by (Proteus_vulgaris_08MAS1600__.RAST.CDS.1183 and Proteus_vulgaris_08MAS1600__.RAST.CDS.1179) or Proteus_vulgaris_08MAS1600__.RAST.CDS.410.
- 3-Oxodecanoyl-[acyl-carrier protein] + H+ + NADPH <=> (R)-3-Hydroxydecanoyl-[acyl-carrier protein] + NADP+ in the cytoplasm. 3-oxoacyl-[acyl-carrier-protein] reductase (n-C10:0) (EC 1.1.1.100), encoded by Proteus_vulgaris_08MAS1600__.RAST.CDS.3145 or Proteus_vulgaris_08MAS1600__.RAST.CDS.1181 or Proteus_vulgaris_08MAS1600__.RAST.CDS.447.
- 10-methyl-undecanoyl-ACP + H+ + Malonyl-[acyl-carrier protein] => 12-methyl-3-oxo-tridecanoyl-ACP + acyl carrier protein + CO2 in the cytoplasm. 10-methyl-undecanoyl-ACPmalonyl-[acyl-carrier-protein] C-acyltransferase (decarboxylating) (EC 2.3.1.41), encoded by Proteus_vulgaris_08MAS1600__.RAST.CDS.1179 and Proteus_vulgaris_08MAS1600__.RAST.CDS.1183.
- 12-methyl-3-oxo-tridecanoyl-ACP + H+ + NADPH <=> 12-methyl-3-hydroxy-tridecanoyl-ACP + NADP+ in the cytoplasm. 12-methyl-3-oxo-tridecanoyl-ACPNADP+ oxidoreductase (EC 1.1.1.100), encoded by Proteus_vulgaris_08MAS1600__.RAST.CDS.1181 or Proteus_vulgaris_08MAS1600__.RAST.CDS.447 or Proteus_vulgaris_08MAS1600__.RAST.CDS.3145.
- 10-methyl-dodecanoyl-ACP + H+ + Malonyl-[acyl-carrier protein] => 12-methyl-3-oxo-tetra-decanoyl-ACP + acyl carrier protein + CO2 in the cytoplasm. 10-methyl-dodecanoyl-ACPmalonyl-[acyl-carrier-protein] C-acyltransferase (decarboxylating) (EC 2.3.1.41), encoded by Proteus_vulgaris_08MAS1600__.RAST.CDS.1179 and Proteus_vulgaris_08MAS1600__.RAST.CDS.1183.
- 12-methyl-3-oxo-tetra-decanoyl-ACP + H+ + NADPH <=> 12-methyl-3-hydroxy-tetra-decanoyl-ACP + NADP+ in the cytoplasm. 12-methyl-3-oxo-tetra-decanoyl-ACPNADP+ oxidoreductase (EC 1.1.1.100), encoded by Proteus_vulgaris_08MAS1600__.RAST.CDS.1181 or Proteus_vulgaris_08MAS1600__.RAST.CDS.447 or Proteus_vulgaris_08MAS1600__.RAST.CDS.3145.
- 12-methyl-3-hydroxy-tetra-decanoyl-ACP => 12-methyl-trans-tetra-dec-2-enoyl-ACP + H2O in the cytoplasm. 12-methyl-3-hydroxy-tetra-decanoyl-ACP hydro-lyase (EC 4.2.1.59), no gene assigned.
- 12-methyl-trans-tetra-dec-2-enoyl-ACP + H+ + NADH => 12-methyl-tetra-decanoyl-ACP + NAD+ in the cytoplasm. 12-methyl-trans-tetra-dec-2-enoyl-ACPNAD+ oxidoreductase (A-specific) (EC 1.3.1.9), encoded by Proteus_vulgaris_08MAS1600__.RAST.CDS.1010.
- 12-methyl-tetra-decanoyl-ACP + H+ + Malonyl-[acyl-carrier protein] => 14-methyl-3-oxo-hexa-decanoyl-ACP + acyl carrier protein + CO2 in the cytoplasm. 12-methyl-tetra-decanoyl-ACPmalonyl-[acyl-carrier-protein] C-acyltransferase (decarboxylating) (EC 2.3.1.41), encoded by Proteus_vulgaris_08MAS1600__.RAST.CDS.1183 and Proteus_vulgaris_08MAS1600__.RAST.CDS.1179.
- 14-methyl-3-oxo-hexa-decanoyl-ACP + H+ + NADPH <=> 14-methyl-3-hydroxy-hexa-decanoyl-ACP + NADP+ in the cytoplasm. 14-methyl-3-oxo-hexa-decanoyl-ACPNADP+ oxidoreductase (EC 1.1.1.100), encoded by Proteus_vulgaris_08MAS1600__.RAST.CDS.1181 or Proteus_vulgaris_08MAS1600__.RAST.CDS.447 or Proteus_vulgaris_08MAS1600__.RAST.CDS.3145.
- 14-methyl-3-hydroxy-hexa-decanoyl-ACP => 14-methyl-trans-hexa-dec-2-enoyl-ACP + H2O in the cytoplasm. 14-methyl-3-hydroxy-hexa-decanoyl-ACP hydro-lyase (EC 4.2.1.59), no gene assigned.
- 14-methyl-trans-hexa-dec-2-enoyl-ACP + H+ + NADH => 14-methyl-hexa-decanoyl-ACP + NAD+ in the cytoplasm. 14-methyl-trans-hexa-dec-2-enoyl-ACPNAD+ oxidoreductase (A-specific) (EC 1.3.1.9), encoded by Proteus_vulgaris_08MAS1600__.RAST.CDS.1010.
- 11-methyl-dodecanoyl-ACP + H+ + Malonyl-[acyl-carrier protein] => 13-methyl-3-oxo-tetra-decanoyl-ACP + acyl carrier protein + CO2 in the cytoplasm. 11-methyl-dodecanoyl-ACPmalonyl-[acyl-carrier-protein] C-acyltransferase (decarboxylating) (EC 2.3.1.41), encoded by Proteus_vulgaris_08MAS1600__.RAST.CDS.1179 and Proteus_vulgaris_08MAS1600__.RAST.CDS.1183.
- 13-methyl-3-oxo-tetra-decanoyl-ACP + H+ + NADPH <=> 13-methyl-3-hydroxy-tetra-decanoyl-ACP + NADP+ in the cytoplasm. 13-methyl-3-oxo-tetra-decanoyl-ACPNADP+ oxidoreductase (EC 1.1.1.100), encoded by Proteus_vulgaris_08MAS1600__.RAST.CDS.3145 or Proteus_vulgaris_08MAS1600__.RAST.CDS.447 or Proteus_vulgaris_08MAS1600__.RAST.CDS.1181.
- 13-methyl-3-hydroxy-tetra-decanoyl-ACP => 13-methyl-trans-tetra-dec-2-enoyl-ACP + H2O in the cytoplasm. 13-methyl-3-hydroxy-tetra-decanoyl-ACP hydro-lyase (EC 4.2.1.59), no gene assigned.
- 13-methyl-trans-tetra-dec-2-enoyl-ACP + H+ + NADH => 13-methyl-tetra-decanoyl-ACP + NAD+ in the cytoplasm. 13-methyl-trans-tetra-dec-2-enoyl-ACPNAD+ oxidoreductase (A-specific) (EC 1.3.1.9), encoded by Proteus_vulgaris_08MAS1600__.RAST.CDS.1010.
- 13-methyl-tetra-decanoyl-ACP + H+ + Malonyl-[acyl-carrier protein] => 15-methyl-3-oxo-hexa-decanoyl-ACP + acyl carrier protein + CO2 in the cytoplasm. 13-methyl-tetra-decanoyl-ACPmalonyl-[acyl-carrier-protein] C-acyltransferase (decarboxylating) (EC 2.3.1.41), encoded by Proteus_vulgaris_08MAS1600__.RAST.CDS.1183 and Proteus_vulgaris_08MAS1600__.RAST.CDS.1179.
- 15-methyl-3-oxo-hexa-decanoyl-ACP + H+ + NADPH <=> 15-methyl-3-hydroxy-hexa-decanoyl-ACP + NADP+ in the cytoplasm. 15-methyl-3-oxo-hexa-decanoyl-ACPNADP+ oxidoreductase (EC 1.1.1.100), encoded by Proteus_vulgaris_08MAS1600__.RAST.CDS.3145 or Proteus_vulgaris_08MAS1600__.RAST.CDS.1181 or Proteus_vulgaris_08MAS1600__.RAST.CDS.447.
- 15-methyl-3-hydroxy-hexa-decanoyl-ACP => 15-methyl-trans-hexa-dec-2-enoyl-ACP + H2O in the cytoplasm. 15-methyl-3-hydroxy-hexa-decanoyl-ACP hydro-lyase (EC 4.2.1.59), no gene assigned.
- 15-methyl-trans-hexa-dec-2-enoyl-ACP + H+ + NADH => 15-methyl-hexa-decanoyl-ACP + NAD+ in the cytoplasm. 15-methyl-trans-hexa-dec-2-enoyl-ACPNAD+ oxidoreductase (A-specific) (EC 1.3.1.9), encoded by Proteus_vulgaris_08MAS1600__.RAST.CDS.1010.
- 12-methyl-tridecanoyl-ACP + H+ + Malonyl-[acyl-carrier protein] => 14-methyl-3-oxo-pentadecanoyl-ACP + acyl carrier protein + CO2 in the cytoplasm. 12-methyl-tridecanoyl-ACPmalonyl-[acyl-carrier-protein] C-acyltransferase (decarboxylating) (EC 2.3.1.41), encoded by Proteus_vulgaris_08MAS1600__.RAST.CDS.1183 and Proteus_vulgaris_08MAS1600__.RAST.CDS.1179.
- 14-methyl-3-oxo-pentadecanoyl-ACP + H+ + NADPH <=> 14-methyl-3-hydroxy-pentadecanoyl-ACP + NADP+ in the cytoplasm. 14-methyl-3-oxo-pentadecanoyl-ACPNADP+ oxidoreductase (EC 1.1.1.100), encoded by Proteus_vulgaris_08MAS1600__.RAST.CDS.3145 or Proteus_vulgaris_08MAS1600__.RAST.CDS.1181 or Proteus_vulgaris_08MAS1600__.RAST.CDS.447.
- H+ + Malonyl-[acyl-carrier protein] + Myristoyl-ACP (n-C14:0ACP) => 3-Oxohexadecanoyl-[acyl-carrier protein] + acyl carrier protein + CO2 in the cytoplasm. 3-oxoacyl-[acyl-carrier-protein] synthase (n-C16:0) (EC 2.3.1.41), encoded by (Proteus_vulgaris_08MAS1600__.RAST.CDS.1179 and Proteus_vulgaris_08MAS1600__.RAST.CDS.1183) or Proteus_vulgaris_08MAS1600__.RAST.CDS.410.
- 3-Oxohexadecanoyl-[acyl-carrier protein] + H+ + NADPH <=> R-3-hydroxypalmitoyl-[acyl-carrier protein] + NADP+ in the cytoplasm. 3-oxoacyl-[acyl-carrier-protein] reductase (n-C16:0) (EC 1.1.1.100), encoded by Proteus_vulgaris_08MAS1600__.RAST.CDS.3145 or Proteus_vulgaris_08MAS1600__.RAST.CDS.447 or Proteus_vulgaris_08MAS1600__.RAST.CDS.1181.
- H+ + Malonyl-[acyl-carrier protein] + Palmitoyl-ACP (n-C16:0ACP) => 3-Oxooctadecanoyl-[acyl-carrier protein] + acyl carrier protein + CO2 in the cytoplasm. 3-oxoacyl-[acyl-carrier-protein] synthase (n-C18:0) (EC 2.3.1.41), encoded by Proteus_vulgaris_08MAS1600__.RAST.CDS.1179 and Proteus_vulgaris_08MAS1600__.RAST.CDS.1183.
- 3-Oxooctadecanoyl-[acyl-carrier protein] + H+ + NADPH <=> (R)-3-Hydroxyoctadecanoyl-[acyl-carrier protein] + NADP+ in the cytoplasm. 3-oxoacyl-[acyl-carrier-protein] reductase (n-C18:0) (EC 1.1.1.100), encoded by Proteus_vulgaris_08MAS1600__.RAST.CDS.447 or Proteus_vulgaris_08MAS1600__.RAST.CDS.1181 or Proteus_vulgaris_08MAS1600__.RAST.CDS.3145.
- 2-methylpropionyl-ACP,isobutyryl-ACP + H+ + Malonyl-[acyl-carrier protein] => 4-methyl-3-oxo-pentanoyl-ACP + acyl carrier protein + CO2 in the cytoplasm. 2-methylpropionyl-ACPmalonyl-[acyl-carrier-protein] C-acyltransferase (decarboxylating) (EC 2.3.1.41), encoded by Proteus_vulgaris_08MAS1600__.RAST.CDS.1179 and Proteus_vulgaris_08MAS1600__.RAST.CDS.1183.
- 4-methyl-3-oxo-pentanoyl-ACP + H+ + NADPH <=> 4-methyl-3-hydroxy-pentanoyl-ACP + NADP+ in the cytoplasm. 4-methyl-3-oxo-pentanoyl-ACPNADP+ oxidoreductase (EC 1.1.1.100), encoded by Proteus_vulgaris_08MAS1600__.RAST.CDS.447 or Proteus_vulgaris_08MAS1600__.RAST.CDS.1181 or Proteus_vulgaris_08MAS1600__.RAST.CDS.3145.
- 3-methylbutanoyl-ACP,isovaleryl-ACP + H+ + Malonyl-[acyl-carrier protein] => 5-methyl-3-oxo-hexanoyl-ACP + acyl carrier protein + CO2 in the cytoplasm. 3-methylbutanoyl-ACPmalonyl-[acyl-carrier-protein] C-acyltransferase (decarboxylating) (EC 2.3.1.41), encoded by Proteus_vulgaris_08MAS1600__.RAST.CDS.1179 and Proteus_vulgaris_08MAS1600__.RAST.CDS.1183.
- 5-methyl-3-oxo-hexanoyl-ACP + H+ + NADPH <=> 5-methyl-3-hydroxy-hexanoyl-ACP + NADP+ in the cytoplasm. 5-methyl-3-oxo-hexanoyl-ACPNADP+ oxidoreductase (EC 1.1.1.100), encoded by Proteus_vulgaris_08MAS1600__.RAST.CDS.1181 or Proteus_vulgaris_08MAS1600__.RAST.CDS.447 or Proteus_vulgaris_08MAS1600__.RAST.CDS.3145.
- 5-methyl-3-hydroxy-hexanoyl-ACP => 5-methyl-trans-hex-2-enoyl-ACP + H2O in the cytoplasm. 5-methyl-3-hydroxy-hexanoyl-ACP hydro-lyase (EC 4.2.1.59), no gene assigned.
- 5-methyl-trans-hex-2-enoyl-ACP + H+ + NADH => 5-methyl-hexanoyl-ACP + NAD+ in the cytoplasm. 5-methyl-trans-hex-2-enoyl-ACPNAD+ oxidoreductase (A-specific) (EC 1.3.1.9), encoded by Proteus_vulgaris_08MAS1600__.RAST.CDS.1010.
- 5-methyl-hexanoyl-ACP + H+ + Malonyl-[acyl-carrier protein] => 7-methyl-3-oxo-octanoyl-ACP + acyl carrier protein + CO2 in the cytoplasm. 5-methyl-hexanoyl-ACPmalonyl-[acyl-carrier-protein] C-acyltransferase (decarboxylating) (EC 2.3.1.41), encoded by Proteus_vulgaris_08MAS1600__.RAST.CDS.1179 and Proteus_vulgaris_08MAS1600__.RAST.CDS.1183.
- 7-methyl-3-oxo-octanoyl-ACP + H+ + NADPH <=> 7-methyl-3-hydroxy-octanoyl-ACP + NADP+ in the cytoplasm. 7-methyl-3-oxo-octanoyl-ACPNADP+ oxidoreductase (EC 1.1.1.100), encoded by Proteus_vulgaris_08MAS1600__.RAST.CDS.447 or Proteus_vulgaris_08MAS1600__.RAST.CDS.1181 or Proteus_vulgaris_08MAS1600__.RAST.CDS.3145.
- 7-methyl-3-hydroxy-octanoyl-ACP => 7-methyl-trans-oct-2-enoyl-ACP + H2O in the cytoplasm. 7-methyl-3-hydroxy-octanoyl-ACP hydro-lyase (EC 4.2.1.59), no gene assigned.
- 7-methyl-trans-oct-2-enoyl-ACP + H+ + NADH => 7-methyl-octanoyl-ACP + NAD+ in the cytoplasm. 7-methyl-trans-oct-2-enoyl-ACPNAD+ oxidoreductase (A-specific) (EC 1.3.1.9), encoded by Proteus_vulgaris_08MAS1600__.RAST.CDS.1010.
- 7-methyl-octanoyl-ACP + H+ + Malonyl-[acyl-carrier protein] => 9-methyl-3-oxo-decanoyl-ACP + acyl carrier protein + CO2 in the cytoplasm. 7-methyl-octanoyl-ACPmalonyl-[acyl-carrier-protein] C-acyltransferase (decarboxylating) (EC 2.3.1.41), encoded by Proteus_vulgaris_08MAS1600__.RAST.CDS.1183 and Proteus_vulgaris_08MAS1600__.RAST.CDS.1179.
- 9-methyl-3-oxo-decanoyl-ACP + H+ + NADPH <=> 9-methyl-3-hydroxy-decanoyl-ACP + NADP+ in the cytoplasm. 9-methyl-3-oxo-decanoyl-ACPNADP+ oxidoreductase (EC 1.1.1.100), encoded by Proteus_vulgaris_08MAS1600__.RAST.CDS.3145 or Proteus_vulgaris_08MAS1600__.RAST.CDS.1181 or Proteus_vulgaris_08MAS1600__.RAST.CDS.447.
- 9-methyl-3-hydroxy-decanoyl-ACP => 9-methyl-trans-dec-2-enoyl-ACP + H2O in the cytoplasm. 9-methyl-3-hydroxy-decanoyl-ACP hydro-lyase (EC 4.2.1.59), no gene assigned.
- 9-methyl-trans-dec-2-enoyl-ACP + H+ + NADH => 9-methyl-decanoyl-ACP + NAD+ in the cytoplasm. 9-methyl-trans-dec-2-enoyl-ACPNAD+ oxidoreductase (A-specific) (EC 1.3.1.9), encoded by Proteus_vulgaris_08MAS1600__.RAST.CDS.1010.
- 9-methyl-decanoyl-ACP + H+ + Malonyl-[acyl-carrier protein] => 11-methyl-3-oxo-dodecanoyl-ACP + acyl carrier protein + CO2 in the cytoplasm. 9-methyl-decanoyl-ACPmalonyl-[acyl-carrier-protein] C-acyltransferase (decarboxylating) (EC 2.3.1.41), encoded by Proteus_vulgaris_08MAS1600__.RAST.CDS.1183 and Proteus_vulgaris_08MAS1600__.RAST.CDS.1179.
- 11-methyl-3-oxo-dodecanoyl-ACP + H+ + NADPH <=> 11-methyl-3-hydroxy-dodecanoyl-ACP + NADP+ in the cytoplasm. 11-methyl-3-oxo-dodecanoyl-ACPNADP+ oxidoreductase (EC 1.1.1.100), encoded by Proteus_vulgaris_08MAS1600__.RAST.CDS.1181 or Proteus_vulgaris_08MAS1600__.RAST.CDS.447 or Proteus_vulgaris_08MAS1600__.RAST.CDS.3145.
- 11-methyl-3-hydroxy-dodecanoyl-ACP => 11-methyl-trans-dodec-2-enoyl-ACP + H2O in the cytoplasm. 11-methyl-3-hydroxy-dodecanoyl-ACP hydro-lyase (EC 4.2.1.59), no gene assigned.
- 11-methyl-trans-dodec-2-enoyl-ACP + H+ + NADH => 11-methyl-dodecanoyl-ACP + NAD+ in the cytoplasm. 11-methyl-trans-dodec-2-enoyl-ACPNAD+ oxidoreductase (A-specific) (EC 1.3.1.9), encoded by Proteus_vulgaris_08MAS1600__.RAST.CDS.1010.
- 2-methylbutanoyl-ACP,2-methylbutyryl-ACP + H+ + Malonyl-[acyl-carrier protein] => 4-methyl-3-oxo-hexanoyl-ACP + acyl carrier protein + CO2 in the cytoplasm. 4-methyl-3-oxo-hexanoyl-ACPmalonyl-[acyl-carrier-protein] C-acyltransferase (decarboxylating) (EC 2.3.1.41), encoded by Proteus_vulgaris_08MAS1600__.RAST.CDS.1179 and Proteus_vulgaris_08MAS1600__.RAST.CDS.1183.
- 4-methyl-3-oxo-hexanoyl-ACP + H+ + NADPH <=> 4-methyl-3-hydroxy-hexanoyl-ACP + NADP+ in the cytoplasm. 4-methyl-3-oxo-hexanoyl-ACPNADP+ oxidoreductase (EC 1.1.1.100), encoded by Proteus_vulgaris_08MAS1600__.RAST.CDS.447 or Proteus_vulgaris_08MAS1600__.RAST.CDS.1181 or Proteus_vulgaris_08MAS1600__.RAST.CDS.3145.
- 4-methyl-3-hydroxy-hexanoyl-ACP => 4-methyl-trans-hex-2-enoyl-ACP + H2O in the cytoplasm. 4-methyl-3-hydroxy-hexanoyl-ACP hydro-lyase (EC 4.2.1.59), no gene assigned.
- 4-methyl-trans-hex-2-enoyl-ACP + H+ + NADH => 4-methyl-hexanoyl-ACP + NAD+ in the cytoplasm. 4-methyl-trans-hex-2-enoyl-ACPNAD+ oxidoreductase (A-specific) (EC 1.3.1.9), encoded by Proteus_vulgaris_08MAS1600__.RAST.CDS.1010.
- 4-methyl-hexanoyl-ACP + H+ + Malonyl-[acyl-carrier protein] => 6-methyl-3-oxo-octanoyl-ACP + acyl carrier protein + CO2 in the cytoplasm. 4-methyl-hexanoyl-ACPmalonyl-[acyl-carrier-protein] C-acyltransferase (decarboxylating) (EC 2.3.1.41), encoded by Proteus_vulgaris_08MAS1600__.RAST.CDS.1179 and Proteus_vulgaris_08MAS1600__.RAST.CDS.1183.
- 6-methyl-3-oxo-octanoyl-ACP + H+ + NADPH <=> 6-methyl-3-hydroxy-octanoyl-ACP + NADP+ in the cytoplasm. 6-methyl-3-oxo-octanoyl-ACPNADP+ oxidoreductase (EC 1.1.1.100), encoded by Proteus_vulgaris_08MAS1600__.RAST.CDS.1181 or Proteus_vulgaris_08MAS1600__.RAST.CDS.447 or Proteus_vulgaris_08MAS1600__.RAST.CDS.3145.
- 6-methyl-3-hydroxy-octanoyl-ACP => 6-methyl-trans-oct-2-enoyl-ACP + H2O in the cytoplasm. 6-methyl-3-hydroxy-octanoyl-ACP hydro-lyase (EC 4.2.1.59), no gene assigned.
- 6-methyl-trans-oct-2-enoyl-ACP + H+ + NADH => 6-methyl-octanoyl-ACP + NAD+ in the cytoplasm. 6-methyl-trans-oct-2-enoyl-ACPNAD+ oxidoreductase (A-specific) (EC 1.3.1.9), encoded by Proteus_vulgaris_08MAS1600__.RAST.CDS.1010.
- 6-methyl-octanoyl-ACP + H+ + Malonyl-[acyl-carrier protein] => 8-methyl-3-oxo-decanoyl-ACP + acyl carrier protein + CO2 in the cytoplasm. 6-methyl-octanoyl-ACPmalonyl-[acyl-carrier-protein] C-acyltransferase (decarboxylating) (EC 2.3.1.41), encoded by Proteus_vulgaris_08MAS1600__.RAST.CDS.1183 and Proteus_vulgaris_08MAS1600__.RAST.CDS.1179.
- 8-methyl-3-oxo-decanoyl-ACP + H+ + NADPH <=> 8-methyl-3-hydroxy-decanoyl-ACP + NADP+ in the cytoplasm. 8-methyl-3-oxo-decanoyl-ACPNADP+ oxidoreductase (EC 1.1.1.100), encoded by Proteus_vulgaris_08MAS1600__.RAST.CDS.1181 or Proteus_vulgaris_08MAS1600__.RAST.CDS.447 or Proteus_vulgaris_08MAS1600__.RAST.CDS.3145.
- 8-methyl-3-hydroxy-decanoyl-ACP => 8-methyl-trans-dec-2-enoyl-ACP + H2O in the cytoplasm. 8-methyl-3-hydroxy-decanoyl-ACP hydro-lyase (EC 4.2.1.59), no gene assigned.
- 8-methyl-trans-dec-2-enoyl-ACP + H+ + NADH => 8-methyl-decanoyl-ACP + NAD+ in the cytoplasm. 8-methyl-trans-dec-2-enoyl-ACPNAD+ oxidoreductase (A-specific) (EC 1.3.1.9), encoded by Proteus_vulgaris_08MAS1600__.RAST.CDS.1010.
- 8-methyl-decanoyl-ACP + H+ + Malonyl-[acyl-carrier protein] => 10-methyl-3-oxo-dodecanoyl-ACP + acyl carrier protein + CO2 in the cytoplasm. 8-methyl-decanoyl-ACPmalonyl-[acyl-carrier-protein] C-acyltransferase (decarboxylating) (EC 2.3.1.41), encoded by Proteus_vulgaris_08MAS1600__.RAST.CDS.1183 and Proteus_vulgaris_08MAS1600__.RAST.CDS.1179.
- 10-methyl-3-oxo-dodecanoyl-ACP + H+ + NADPH <=> 10-methyl-3-hydroxy-dodecanoyl-ACP + NADP+ in the cytoplasm. 10-methyl-3-oxo-dodecanoyl-ACPNADP+ oxidoreductase (EC 1.1.1.100), encoded by Proteus_vulgaris_08MAS1600__.RAST.CDS.3145 or Proteus_vulgaris_08MAS1600__.RAST.CDS.1181 or Proteus_vulgaris_08MAS1600__.RAST.CDS.447.
- 10-methyl-3-hydroxy-dodecanoyl-ACP => 10-methyl-trans-dodec-2-enoyl-ACP + H2O in the cytoplasm. 10-methyl-3-hydroxy-dodecanoyl-ACP hydro-lyase (EC 4.2.1.59), no gene assigned.
- 10-methyl-trans-dodec-2-enoyl-ACP + H+ + NADH => 10-methyl-dodecanoyl-ACP + NAD+ in the cytoplasm. 10-methyl-trans-dodec-2-enoyl-ACPNAD+ oxidoreductase (A-specific) (EC 1.3.1.9), encoded by Proteus_vulgaris_08MAS1600__.RAST.CDS.1010.
- 4-methyl-pentanoyl-ACP + H+ + Malonyl-[acyl-carrier protein] => 6-methyl-3-oxo-heptanoyl-ACP + acyl carrier protein + CO2 in the cytoplasm. 4-methyl-pentanoyl-ACPmalonyl-[acyl-carrier-protein] C-acyltransferase (decarboxylating) (EC 2.3.1.41), encoded by Proteus_vulgaris_08MAS1600__.RAST.CDS.1179 and Proteus_vulgaris_08MAS1600__.RAST.CDS.1183.
- 6-methyl-3-oxo-heptanoyl-ACP + H+ + NADPH <=> 6-methyl-3-hydroxy-heptanoyl-ACP + NADP+ in the cytoplasm. 6-methyl-3-oxo-heptanoyl-ACPNADP+ oxidoreductase (EC 1.1.1.100), encoded by Proteus_vulgaris_08MAS1600__.RAST.CDS.3145 or Proteus_vulgaris_08MAS1600__.RAST.CDS.447 or Proteus_vulgaris_08MAS1600__.RAST.CDS.1181.
- Butyryl-ACP (n-C4:0ACP) + H+ + Malonyl-[acyl-carrier protein] => 3-Oxohexanoyl-[acyl-carrier protein] + acyl carrier protein + CO2 in the cytoplasm. 3-oxoacyl-[acyl-carrier-protein] synthase (n-C6:0) (EC 2.3.1.41), encoded by (Proteus_vulgaris_08MAS1600__.RAST.CDS.1179 and Proteus_vulgaris_08MAS1600__.RAST.CDS.1183) or Proteus_vulgaris_08MAS1600__.RAST.CDS.410.
- 3-Oxohexanoyl-[acyl-carrier protein] + H+ + NADPH <=> (R)-3-Hydroxyhexanoyl-[acyl-carrier protein] + NADP+ in the cytoplasm. 3-oxoacyl-[acyl-carrier-protein] reductase (n-C6:0) (EC 1.1.1.100), encoded by Proteus_vulgaris_08MAS1600__.RAST.CDS.447 or Proteus_vulgaris_08MAS1600__.RAST.CDS.1181 or Proteus_vulgaris_08MAS1600__.RAST.CDS.3145.
- 6-methyl-heptanoyl-ACP + H+ + Malonyl-[acyl-carrier protein] => 8-methyl-3-oxo-nonanoyl-ACP + acyl carrier protein + CO2 in the cytoplasm. 6-methyl-heptanoyl-ACPmalonyl-[acyl-carrier-protein] C-acyltransferase (decarboxylating) (EC 2.3.1.41), encoded by Proteus_vulgaris_08MAS1600__.RAST.CDS.1183 and Proteus_vulgaris_08MAS1600__.RAST.CDS.1179.
- 8-methyl-3-oxo-nonanoyl-ACP + H+ + NADPH <=> 8-methyl-3-hydroxy-nonanoyl-ACP + NADP+ in the cytoplasm. 8-methyl-3-oxo-nonanoyl-ACPNADP+ oxidoreductase (EC 1.1.1.100), encoded by Proteus_vulgaris_08MAS1600__.RAST.CDS.3145 or Proteus_vulgaris_08MAS1600__.RAST.CDS.1181 or Proteus_vulgaris_08MAS1600__.RAST.CDS.447.
- H+ + Hexanoyl-ACP (n-C6:0ACP) + Malonyl-[acyl-carrier protein] => 3-Oxooctanoyl-[acyl-carrier protein] + acyl carrier protein + CO2 in the cytoplasm. 3-oxoacyl-[acyl-carrier-protein] synthase (n-C8:0) (EC 2.3.1.41), encoded by (Proteus_vulgaris_08MAS1600__.RAST.CDS.1183 and Proteus_vulgaris_08MAS1600__.RAST.CDS.1179) or Proteus_vulgaris_08MAS1600__.RAST.CDS.410.
- 3-Oxooctanoyl-[acyl-carrier protein] + H+ + NADPH <=> (R)-3-Hydroxyoctanoyl-[acyl-carrier protein] + NADP+ in the cytoplasm. 3-oxoacyl-[acyl-carrier-protein] reductase (n-C8:0) (EC 1.1.1.100), encoded by Proteus_vulgaris_08MAS1600__.RAST.CDS.447 or Proteus_vulgaris_08MAS1600__.RAST.CDS.1181 or Proteus_vulgaris_08MAS1600__.RAST.CDS.3145.
- 8-methyl-nonanoyl-ACP + H+ + Malonyl-[acyl-carrier protein] => 10-methyl-3-oxo-undecanoyl-ACP + acyl carrier protein + CO2 in the cytoplasm. 8-methyl-nonanoyl-ACPmalonyl-[acyl-carrier-protein] C-acyltransferase (decarboxylating) (EC 2.3.1.41), encoded by Proteus_vulgaris_08MAS1600__.RAST.CDS.1179 and Proteus_vulgaris_08MAS1600__.RAST.CDS.1183.
- 10-methyl-3-oxo-undecanoyl-ACP + H+ + NADPH <=> 10-methyl-3-hydroxy-undecanoyl-ACP + NADP+ in the cytoplasm. 10-methyl-3-oxo-undecanoyl-ACPNADP+ oxidoreductase (EC 1.1.1.100), encoded by Proteus_vulgaris_08MAS1600__.RAST.CDS.447 or Proteus_vulgaris_08MAS1600__.RAST.CDS.1181 or Proteus_vulgaris_08MAS1600__.RAST.CDS.3145.
- Acetyl-ACP + H+ + Malonyl-[acyl-carrier protein] => acyl carrier protein + Acetoacetyl-ACP + CO2 in the cytoplasm. beta-ketoacyl-ACP synthase (EC 2.3.1.41), encoded by (Proteus_vulgaris_08MAS1600__.RAST.CDS.1179 and Proteus_vulgaris_08MAS1600__.RAST.CDS.1183) or Proteus_vulgaris_08MAS1600__.RAST.CDS.410.
- Acetoacetyl-ACP + H+ + NADPH <=> (3R)-3-Hydroxyacyl-[acyl-carrier protein] + NADP+ in the cytoplasm. 3-oxoacyl-[acyl-carrier-protein] reductase (n-C4:0) (EC 1.1.1.100), encoded by Proteus_vulgaris_08MAS1600__.RAST.CDS.447 or Proteus_vulgaris_08MAS1600__.RAST.CDS.1181 or Proteus_vulgaris_08MAS1600__.RAST.CDS.3145.
- 10-methyl-trans-undec-2-enoyl-ACP + H+ + NADH => 10-methyl-undecanoyl-ACP + NAD+ in the cytoplasm. 10-methyl-trans-undec-2-enoyl-ACPNAD+ oxidoreductase (A-specific) (EC 1.3.1.9), encoded by Proteus_vulgaris_08MAS1600__.RAST.CDS.1010.
- H+ + NADH + trans-Dodec-2-enoyl-[acyl-carrier protein] => Dodecanoyl-ACP (n-C12:0ACP) + NAD+ in the cytoplasm. enoyl-[acyl-carrier-protein] reductase (NADH) (n-C12:0) (EC 1.3.1.9), encoded by Proteus_vulgaris_08MAS1600__.RAST.CDS.1010.
- 12-methyl-trans-tridec-2-enoyl-ACP + H+ + NADH => 12-methyl-tridecanoyl-ACP + NAD+ in the cytoplasm. 12-methyl-trans-tridec-2-enoyl-ACPNAD+ oxidoreductase (A-specific) (EC 1.3.1.9), encoded by Proteus_vulgaris_08MAS1600__.RAST.CDS.1010.
- H+ + NADH + trans-Tetradec-2-enoyl-[acyl-carrier protein] => Myristoyl-ACP (n-C14:0ACP) + NAD+ in the cytoplasm. enoyl-[acyl-carrier-protein] reductase (NADH) (n-C14:0) (EC 1.3.1.9), encoded by Proteus_vulgaris_08MAS1600__.RAST.CDS.1010.
- 14-methyl-trans-pentadec-2-enoyl-ACP + H+ + NADH => 14-methyl-pentadecanoyl-ACP + NAD+ in the cytoplasm. 14-methyl-trans-pentadec-2-enoyl-ACPNAD+ oxidoreductase (A-specific) (EC 1.3.1.9), encoded by Proteus_vulgaris_08MAS1600__.RAST.CDS.1010.
- H+ + NADH + trans-Hexadec-2-enoyl-[acyl-carrier protein] => NAD+ + Palmitoyl-ACP (n-C16:0ACP) in the cytoplasm. enoyl-[acyl-carrier-protein] reductase (NADH) (n-C16:0) (EC 1.3.1.9), encoded by Proteus_vulgaris_08MAS1600__.RAST.CDS.1010.
- H+ + NADH + trans-octadec-2-enoyl-[acyl-carrier protein] => NAD+ + Octadecanoyl-ACP (n-C18:0ACP) in the cytoplasm. enoyl-[acyl-carrier-protein] reductase (NADH) (n-C18:0) (EC 1.3.1.9), encoded by Proteus_vulgaris_08MAS1600__.RAST.CDS.1010.
- But-2-enoyl-[acyl-carrier protein] + H+ + NADH => Butyryl-ACP (n-C4:0ACP) + NAD+ in the cytoplasm. enoyl-[acyl-carrier-protein] reductase (NADH) (n-C4:0) (EC 1.3.1.9), encoded by Proteus_vulgaris_08MAS1600__.RAST.CDS.1010.
- 4-methyl-trans-pent-2-enoyl-ACP + H+ + NADH => 4-methyl-pentanoyl-ACP + NAD+ in the cytoplasm. 4-methyl-trans-pent-2-enoyl-ACPNAD+ oxidoreductase (A-specific) (EC 1.3.1.9), encoded by Proteus_vulgaris_08MAS1600__.RAST.CDS.1010.
- H+ + NADH + trans-Hex-2-enoyl-[acyl-carrier protein] => Hexanoyl-ACP (n-C6:0ACP) + NAD+ in the cytoplasm. enoyl-[acyl-carrier-protein] reductase (NADH) (n-C6:0) (EC 1.3.1.9), encoded by Proteus_vulgaris_08MAS1600__.RAST.CDS.1010.
- 6-methyl-trans-hept-2-enoyl-ACP + H+ + NADH => 6-methyl-heptanoyl-ACP + NAD+ in the cytoplasm. 6-methyl-trans-hept-2-enoyl-ACPNAD+ oxidoreductase (A-specific) (EC 1.3.1.9), encoded by Proteus_vulgaris_08MAS1600__.RAST.CDS.1010.
- H+ + NADH + trans-Oct-2-enoyl-[acyl-carrier protein] => NAD+ + Octanoyl-ACP (n-C8:0ACP) in the cytoplasm. enoyl-[acyl-carrier-protein] reductase (NADH) (n-C8:0) (EC 1.3.1.9), encoded by Proteus_vulgaris_08MAS1600__.RAST.CDS.1010.
- 8-methyl-trans-non-2-enoyl-ACP + H+ + NADH => 8-methyl-nonanoyl-ACP + NAD+ in the cytoplasm. 8-methyl-trans-non-2-enoyl-ACPNAD+ oxidoreductase (A-specific) (EC 1.3.1.9), encoded by Proteus_vulgaris_08MAS1600__.RAST.CDS.1010.
- 2-Methylprop-2-enoyl-CoA + H2O => (S)-3-Hydroxyisobutyryl-CoA in the cytoplasm. 3-hydroxyacyl-CoA dehydratase (3-hydroxyisobutyryl-CoA) (EC 4.2.1.17), encoded by Proteus_vulgaris_08MAS1600__.RAST.CDS.2635 or Proteus_vulgaris_08MAS1600__.RAST.CDS.421.
- 2-methylcrotonoyl-CoA(4-) + H2O <=> (2S,3S)-3-hydroxy-2-methylbutanoyl-CoA(4-) in the cytoplasm. 2-Methylprop-2-enoyl-CoA (2-Methylbut-2-enoyl-CoA) (EC 4.2.1.17), encoded by Proteus_vulgaris_08MAS1600__.RAST.CDS.421 or Proteus_vulgaris_08MAS1600__.RAST.CDS.2635.
- (2S,3S)-3-hydroxy-2-methylbutanoyl-CoA(4-) + NAD+ <=> 2-methylacetoacetyl-CoA(4-) + H+ + NADH in the cytoplasm. 3-hydroxyacyl-CoA dehydrogenase (2-Methylacetoacetyl-CoA) (EC 1.1.1.35), encoded by unknown gene and (Proteus_vulgaris_08MAS1600__.RAST.CDS.2635 or Proteus_vulgaris_08MAS1600__.RAST.CDS.421).
- ATP + CoA + tetradecanoate (n-C14:0) => AMP + Diphosphate + Tetradecanoyl-CoA (n-C14:0CoA) in the cytoplasm. Fatty-Acid- Coenzyme A Ligase (Tetradecanoate) (EC 6.2.1.3), encoded by Proteus_vulgaris_08MAS1600__.RAST.CDS.722 or Proteus_vulgaris_08MAS1600__.RAST.CDS.3204 or Proteus_vulgaris_08MAS1600__.RAST.CDS.1854.
- ATP + CoA + Hexadecanoate (n-C16:0) => AMP + Palmitoyl-CoA (n-C16:0CoA) + Diphosphate in the cytoplasm. C160 Fatty Acid Activation (EC 6.2.1.3), encoded by Proteus_vulgaris_08MAS1600__.RAST.CDS.3204 or Proteus_vulgaris_08MAS1600__.RAST.CDS.1854 or Proteus_vulgaris_08MAS1600__.RAST.CDS.722.
- ATP + CoA + Hexadecenoate (n-C16:1) <=> AMP + Hexadecenoyl-CoA (n-C16:1CoA) + Diphosphate in the cytoplasm. Fatty-Acid- Coenzyme A Ligase (Hexadecenoate), encoded by Proteus_vulgaris_08MAS1600__.RAST.CDS.722 or Proteus_vulgaris_08MAS1600__.RAST.CDS.3204 or Proteus_vulgaris_08MAS1600__.RAST.CDS.1854.
- ATP + CoA + octadecanoate (n-C18:0) => AMP + Diphosphate + Stearoyl-CoA (n-C18:0CoA) in the cytoplasm. C180 Fatty Acid Activation (EC 6.2.1.3), encoded by Proteus_vulgaris_08MAS1600__.RAST.CDS.722 or Proteus_vulgaris_08MAS1600__.RAST.CDS.3204 or Proteus_vulgaris_08MAS1600__.RAST.CDS.1854.
- ATP + CoA + octadecenoate (n-C18:1) => AMP + Octadecenoyl-CoA (n-C18:1CoA) + Diphosphate in the cytoplasm. C181 Fatty Acid Activation (EC 6.2.1.3), encoded by Proteus_vulgaris_08MAS1600__.RAST.CDS.722 or Proteus_vulgaris_08MAS1600__.RAST.CDS.1854 or Proteus_vulgaris_08MAS1600__.RAST.CDS.3204.
- ATP + CoA + Fatty acid (Anteiso-C15:0) <=> fa4coa,Anteiso-C15:0 CoA Anteisopentadecanoyl-CoA + AMP + Diphosphate in the cytoplasm. fatty-acid--CoA ligase (ANTEISO15) (EC 6.2.1.3), encoded by Proteus_vulgaris_08MAS1600__.RAST.CDS.722 or Proteus_vulgaris_08MAS1600__.RAST.CDS.3204 or Proteus_vulgaris_08MAS1600__.RAST.CDS.1854.
- ATP + CoA + Fatty acid (Anteiso-C17:0) <=> fa12coa,Anteiso-C17:0 CoA Anteisoheptadecanoyl-CoA + AMP + Diphosphate in the cytoplasm. fatty-acid--CoA ligase (ANTEISO17) (EC 6.2.1.3), encoded by Proteus_vulgaris_08MAS1600__.RAST.CDS.722 or Proteus_vulgaris_08MAS1600__.RAST.CDS.3204 or Proteus_vulgaris_08MAS1600__.RAST.CDS.1854.
- ATP + CoA + Fatty acid (Iso-C14:0) <=> AMP + fa1coa,Iso-C14:0 CoA Isotetradecanoyl-CoA + Diphosphate in the cytoplasm. fatty-acid--CoA ligase (ISO14) (EC 6.2.1.3), encoded by Proteus_vulgaris_08MAS1600__.RAST.CDS.3204 or Proteus_vulgaris_08MAS1600__.RAST.CDS.1854 or Proteus_vulgaris_08MAS1600__.RAST.CDS.722.
- ATP + CoA + Fatty acid (Iso-C15:0) <=> AMP + fa3coa,Iso-C15:0 CoA Isopentadecanoyl-CoA + Diphosphate in the cytoplasm. fatty-acid--CoA ligase (ISO15) (EC 6.2.1.3), encoded by Proteus_vulgaris_08MAS1600__.RAST.CDS.722 or Proteus_vulgaris_08MAS1600__.RAST.CDS.3204 or Proteus_vulgaris_08MAS1600__.RAST.CDS.1854.
- ATP + CoA + Fatty acid (iso-C16:0) <=> AMP + fa6coa,Iso-C16:0 CoA Isohexadecanoyl-CoA + Diphosphate in the cytoplasm. fatty-acid--CoA ligase (ISO16) (EC 6.2.1.3), encoded by Proteus_vulgaris_08MAS1600__.RAST.CDS.3204 or Proteus_vulgaris_08MAS1600__.RAST.CDS.1854 or Proteus_vulgaris_08MAS1600__.RAST.CDS.722.
- ATP + CoA + Fatty acid (Iso-C17:0) <=> AMP + fa11coa, Iso-C17:0 CoA Isoheptadecanoyl-CoA + Diphosphate in the cytoplasm. fatty-acid--CoA ligase (ISO17) (EC 6.2.1.3), encoded by Proteus_vulgaris_08MAS1600__.RAST.CDS.722 or Proteus_vulgaris_08MAS1600__.RAST.CDS.1854 or Proteus_vulgaris_08MAS1600__.RAST.CDS.3204.
- Acetoacetyl-CoA + H+ + NADH <=> (S)-3-hydroxybutanoyl-CoA(4-) + NAD+ in the cytoplasm. 3-hydroxyacyl-CoA dehydrogenase (acetoacetyl-CoA) (EC 1.1.1.35), encoded by unknown gene and (Proteus_vulgaris_08MAS1600__.RAST.CDS.421 or Proteus_vulgaris_08MAS1600__.RAST.CDS.2635).
- (S)-3-hydroxybutanoyl-CoA(4-) <=> crotonoyl-CoA(4-) + H2O in the cytoplasm. 3-hydroxyacyl-CoA dehydratase (3-hydroxybutanoyl-CoA) (EC 4.2.1.17), encoded by Proteus_vulgaris_08MAS1600__.RAST.CDS.421 or Proteus_vulgaris_08MAS1600__.RAST.CDS.2635.
- 3-Oxohexanoyl-CoA + H+ + NADH <=> (S)-3-Hydroxyhexanoyl-CoA + NAD+ in the cytoplasm. 3-hydroxyacyl-CoA dehydrogenase (3-oxohexanoyl-CoA) (EC 1.1.1.35), encoded by (Proteus_vulgaris_08MAS1600__.RAST.CDS.2635 or Proteus_vulgaris_08MAS1600__.RAST.CDS.421) and unknown gene.
- 3-Oxooctanoyl-CoA + H+ + NADH <=> (S)-3-Hydroxyoctanoyl-CoA + NAD+ in the cytoplasm. 3-hydroxyacyl-CoA dehydrogenase (3-oxooctanoyl-CoA) (EC 1.1.1.35), encoded by unknown gene and (Proteus_vulgaris_08MAS1600__.RAST.CDS.421 or Proteus_vulgaris_08MAS1600__.RAST.CDS.2635).
- (S)-3-Hydroxyoctanoyl-CoA <=> H2O + trans-Oct-2-enoyl-CoA in the cytoplasm. 3-hydroxyacyl-CoA dehydratase (3-hydroxyoctanoyl-CoA) (EC 4.2.1.17), encoded by Proteus_vulgaris_08MAS1600__.RAST.CDS.421 or Proteus_vulgaris_08MAS1600__.RAST.CDS.2635.
- 3-Oxodecanoyl-CoA + H+ + NADH <=> (S)-3-Hydroxydecanoyl-CoA + NAD+ in the cytoplasm. 3-hydroxyacyl-CoA dehydrogenase (3-oxodecanoyl-CoA) (EC 1.1.1.35), encoded by (Proteus_vulgaris_08MAS1600__.RAST.CDS.2635 or Proteus_vulgaris_08MAS1600__.RAST.CDS.421) and unknown gene.
- (S)-3-Hydroxydecanoyl-CoA <=> trans-Dec-2-enoyl-CoA + H2O in the cytoplasm. 3-hydroxyacyl-CoA dehydratase (3-hydroxydecanoyl-CoA) (EC 4.2.1.17), encoded by Proteus_vulgaris_08MAS1600__.RAST.CDS.2635 or Proteus_vulgaris_08MAS1600__.RAST.CDS.421.
- 3-Oxododecanoyl-CoA + H+ + NADH <=> (S)-3-Hydroxydodecanoyl-CoA + NAD+ in the cytoplasm. 3-hydroxyacyl-CoA dehydrogenase (3-oxododecanoyl-CoA) (EC 1.1.1.35), encoded by (Proteus_vulgaris_08MAS1600__.RAST.CDS.2635 or Proteus_vulgaris_08MAS1600__.RAST.CDS.421) and unknown gene.
- (S)-3-Hydroxydodecanoyl-CoA <=> trans-Dodec-2-enoyl-CoA + H2O in the cytoplasm. 3-hydroxyacyl-CoA dehydratase (3-hydroxydodecanoyl-CoA) (EC 4.2.1.17), encoded by Proteus_vulgaris_08MAS1600__.RAST.CDS.421 or Proteus_vulgaris_08MAS1600__.RAST.CDS.2635.
- 3-Oxotetradecanoyl-CoA + H+ + NADH <=> (S)-3-Hydroxytetradecanoyl-CoA + NAD+ in the cytoplasm. 3-hydroxyacyl-CoA dehydrogenase (3-oxotetradecanoyl-CoA) (EC 1.1.1.35), encoded by (Proteus_vulgaris_08MAS1600__.RAST.CDS.2635 or Proteus_vulgaris_08MAS1600__.RAST.CDS.421) and unknown gene.
- (S)-3-Hydroxytetradecanoyl-CoA <=> H2O + trans-Tetradec-2-enoyl-CoA in the cytoplasm. 3-hydroxyacyl-CoA dehydratase (3-hydroxytetradecanoyl-CoA) (EC 4.2.1.17), encoded by Proteus_vulgaris_08MAS1600__.RAST.CDS.2635 or Proteus_vulgaris_08MAS1600__.RAST.CDS.421.
- 3-oxopalmitoyl-CoA(4-) + H+ + NADH <=> (S)-3-Hydroxyhexadecanoyl-CoA + NAD+ in the cytoplasm. 3-hydroxyacyl-CoA dehydrogenase (3-oxohexadecanoyl-CoA) (EC 1.1.1.35), encoded by (Proteus_vulgaris_08MAS1600__.RAST.CDS.2635 or Proteus_vulgaris_08MAS1600__.RAST.CDS.421) and unknown gene.
- (S)-3-Hydroxyhexadecanoyl-CoA <=> H2O + trans-Hexadec-2-enoyl-CoA in the cytoplasm. 3-hydroxyacyl-CoA dehydratase (3-hydroxyhexadecanoyl-CoA) (EC 4.2.1.17), encoded by Proteus_vulgaris_08MAS1600__.RAST.CDS.2635 or Proteus_vulgaris_08MAS1600__.RAST.CDS.421.
- (3S)-3-Hydroxyadipyl-CoA + NAD+ => H+ + NADH + 3-Oxoadipyl-CoA in the cytoplasm. 3-hydroxyadipyl-CoA dehydrogenase (NADH) (EC 1.1.1.35), encoded by unknown gene and (Proteus_vulgaris_08MAS1600__.RAST.CDS.2635 or Proteus_vulgaris_08MAS1600__.RAST.CDS.421).

Genes: Proteus_vulgaris_08MAS1600__.RAST.CDS.3145, Proteus_vulgaris_08MAS1600__.RAST.CDS.1181, Proteus_vulgaris_08MAS1600__.RAST.CDS.447, Proteus_vulgaris_08MAS1600__.RAST.CDS.1183, Proteus_vulgaris_08MAS1600__.RAST.CDS.1179, Proteus_vulgaris_08MAS1600__.RAST.CDS.410, Proteus_vulgaris_08MAS1600__.RAST.CDS.1010, Proteus_vulgaris_08MAS1600__.RAST.CDS.421, Proteus_vulgaris_08MAS1600__.RAST.CDS.2635, Proteus_vulgaris_08MAS1600__.RAST.CDS.722, Proteus_vulgaris_08MAS1600__.RAST.CDS.3204, Proteus_vulgaris_08MAS1600__.RAST.CDS.1854